Tetracycline biosynthesis in Sulfobacillus acidophilus (strain ATCC 700253 / DSM 10332 / NAL)
Subsystem of Path2Models BMID000000140616, a genome-scale metabolic model of Sulfobacillus acidophilus (strain ATCC 700253 / DSM 10332 / NAL). It holds 1 reaction and 2 genes.
The model assigns no subsystems; reactions are grouped by the KEGG pathway of their KEGG reaction, so a group may be only a fragment of its pathway. Arrows are two-way because the pipeline did not curate directions.

1. Acetyl-CoA:carbon-dioxide ligase (ADP-forming) (MNXR358_i), EC 6.4.1.2
   H(+) + malonyl-CoA(5-) + ADP + phosphate ⇌ acetyl-CoA(4-) + ATP + bicarbonate  (intracellular)
   Genes: Sulac_1264 or Sulac_1614